Pyruvate metabolism in unclassified Clostridium (metagenomic species pangenome msp_1866)
Subsystem of Gut microbiome atlas model msp_1866, a genome-scale metabolic model of unclassified Clostridium (metagenomic species pangenome msp_1866). It holds 11 reactions.
The model file names no subsystems; reactions are grouped by the subsystem or pathway that their identifiers have in BiGG, VMH, KEGG or MetaCyc, so a group may be only a fragment of its pathway.

reaction | equation | compartment | EC | gene rule | PMID
rxn00151: ATP:pyruvate,orthophosphate phosphotransferase | PPi + AMP + Phosphoenolpyruvate → ATP + Phosphate + Pyruvate + H+ | cytosol | 2.7.9.1 | - | -
rxn00157: Acetyl-CoA:formate C-acetyltransferase | CoA + Pyruvate → Acetyl-CoA + Formate | cytosol | 2.3.1.54 | - | -
rxn00170: Acetyl-CoA hydrolase | H2O + Acetyl-CoA → CoA + Acetate + H+ | cytosol | 3.1.2.1 | - | -
rxn00159: (S)-Malate:NADP+ oxidoreductase(oxaloacetate-decarboxylating) | NAD + L-Malate ⇌ NADH + CO2 + Pyruvate | cytosol | 1.1.1.38, 1.1.1.39, 1.1.1.40, 4.1.1.3 | - | -
rxn00161: (S)-Malate:NADP+ oxidoreductase(oxaloacetate-decarboxylating) | NADP + L-Malate ⇌ NADPH + CO2 + Pyruvate | cytosol | 1.1.1.38, 1.1.1.39, 1.1.1.40, 4.1.1.3 | - | -
rxn00227: Acetyl phosphate phosphohydrolase | H2O + Acetylphosphate → Phosphate + Acetate + 2 H+ | cytosol | 3.6.1.7 | - | -
rxn00251: Orthophosphate:oxaloacetate carboxyl-lyase (phosphorylating) | H2O + CO2 + Phosphoenolpyruvate → Phosphate + Oxaloacetate + 2 H+ | cytosol | 4.1.1.31 | - | -
rxn00162: Oxaloacetate carboxy-lyase | Oxaloacetate + H+ → CO2 + Pyruvate | cytosol | 4.1.1.3 | - | -
rxn01274: S-(2-Hydroxyacyl)glutathione hydrolase | H2O + (R)-S-Lactoylglutathione → GSH + H+ + D-Lactate | cytosol | 3.1.2.6 | - | -
rxn01667: NTP:pyruvate O2-phosphotransferase | Phosphoenolpyruvate + NDP → Pyruvate + NTP | cytosol | 2.7.1.40 | - | -
rxn01834: (R)-S-Lactoylglutathione methylglyoxal-lyase (isomerizing) | (R)-S-Lactoylglutathione → GSH + 2-Oxopropanal | cytosol | 4.4.1.5 | - | -